# Staurosporine biosynthesis - Burkholderia ubonensis
KEGG pathway bub00404
Organism: Burkholderia ubonensis (Prokaryotes > Bacteria > Betaproteobacteria > Burkholderia)
Projected from a reference pathway through KEGG orthologs, so not all of it need apply to this organism.
Class: Metabolism > Biosynthesis of other secondary metabolites

Pyrrolnitrin biosynthesis, tryptophan => pyrrolnitrin (module M00790, complete in this genome)
1. L-Tryptophan => 7-Chloro-L-tryptophan. L-Tryptophan + FADH2 + Cl- + Oxygen + H+ <=> 7-Chloro-L-tryptophan + FAD + 2 H2O (R09570, EC 1.14.19.9). Catalysed by tryptophan 7-halogenase: prnA (BW23_5778).
2. 7-Chloro-L-tryptophan => Monodechloroaminopyrrolnitrin. 7-Chloro-L-tryptophan + Oxygen <=> Monodechloroaminopyrrolnitrin + CO2 + 2 H2O (R11105). Catalysed by monodechloroaminopyrrolnitrin synthase: prnA (BW23_5779).
3. Monodechloroaminopyrrolnitrin => Aminopyrrolnitrin. Monodechloroaminopyrrolnitrin + FADH2 + Cl- + Oxygen + H+ <=> Aminopyrrolnitrin + FAD + 2 H2O (R11106, EC 1.14.19.-). Catalysed by tetracycline 7-halogenase / FADH2 O2-dependent halogenase: BW23_5780.
4. Aminopyrrolnitrin => Pyrrolnitrin. Aminopyrrolnitrin + 2 NADPH + 2 Oxygen + 2 H+ <=> Pyrrolnitrin + 2 NADP+ + 2 H2O (R11107, EC 1.14.13.-). Catalysed by aminopyrrolnitrin oxygenase: BW23_5781.

Compounds on the reference map, across all species
L-Tryptophan; L-Histidine; L-Proline; Staurosporine; 3'-Demethylstaurosporine; dTDP-3-amino-2,3,6-trideoxy-4-keto-D-glucose; Pyrrolnitrin; dTDP-L-ristosamine; 7-Chloro-L-tryptophan; 2-Imino-3-(7-chloroindol-3-yl)propanoate; 3,4-Bis(7-chloroindol-3-yl)pyrrole-2,5-dicarboxylate; Dichloroarcyriaflavin A; 4'-O-Demethylrebeccamycin; Rebeccamycin; Verruculogen; Tryprostatin B; 6-Hydroxytryprostatin B; Brevianamide F; Fumitremorgin A; Fumitremorgin C; 12alpha,13alpha-Dihydroxyfumitremorgin C; Tryprostatin A; Fumitremorgin B; Aminopyrrolnitrin; Monodechloroaminopyrrolnitrin; IPA imine; Chromopyrrolate; K-252c; Holyrine A; O-Demethyl-N-demethyl-staurosporine; Protodeoxyviolaceinic acid; Deoxyviolaceinic acid; Deoxyviolacein; Protoviolaceinic acid; Violaceinic acid; Violacein; dTDP-3-amino-4-oxo-2,3,6-trideoxy-L-allose; Histidyltryptophyldiketopiperazine; Roquefortine D; Dehydrohistidyltryptophyldiketopiperazine; Roquefortine C; Glandicoline A; Glandicoline B; Meleagrin; N1-Hydroxy-roquefortine C; Roquefortine L; Roquefortine F; Neoxaline

Modules complete in this genome
  Pyrrolnitrin biosynthesis, tryptophan => pyrrolnitrin (M00790)

Related pathways
  Phenylalanine, tyrosine and tryptophan biosynthesis; Polyketide sugar unit biosynthesis
